1,6-anhydro-N-acetylmuramate degradation in Acinetobacter populi

Class: Amino-sugar metabolism. Proteins placed by automatic annotation (unreviewed entries).

Member: anhydro-N-acetylmuramic acid kinase (EC 2.7.1.170). Genes: anmK (CAP51_13935, A0A1Z9YVS9)
  1,6-anhydro-N-acetyl-beta-muramate + ATP + H2O = N-acetyl-D-muramate 6-phosphate + ADP + H(+) [RHEA:24952]
